AGORA2 Lactobacillus saerimneri 30a: Alanine and aspartate metabolism
Organism: Lactobacillus saerimneri 30a
7 reactions and 9 genes.
Reactions are grouped by the subsystem they have in other AGORA2 strains.

- L-alanine + H2O + NAD+ <-> H+ + NADH + Ammonium + Pyruvate in the cytoplasm. Alanine dehydrogenase (EC 1.4.1.1), encoded by D271_RS01335. MetaNetX MNXR81648.
- L-alanine <-> D-alanine in the cytoplasm. Alanine Racemase (EC 5.1.1.1), encoded by D271_RS07510. Rhea 20252; KEGG R00401; MetaNetX MNXR95693.
- 2 D-alanine + ATP -> ADP + D-Alanyl-D-alanine + H+ + phosphate in the cytoplasm. D-alanine--D-alanine ligase (EC 6.3.2.4), no gene assigned. MetaNetX MNXR614.
- L-aspartate + ATP + L-glutamine + H2O -> AMP + L-asparagine + L-glutamate + H+ + Diphosphate in the cytoplasm. Asparagine Synthase (Glutamine-Hydrolysing) (EC 6.3.5.4), encoded by D271_RS04135. Rhea 12231; KEGG R00578; MetaNetX MNXR96059.
- L-asparagine + H2O -> L-aspartate + Ammonium in the cytoplasm. L-Asparagine Amidohydrolase / Cyanoamino Acid Metabolism / Nitrogen Metabolism Ec:3.5.1.1 Ec:3.5.1.38, encoded by D271_RS03360. MetaNetX MNXR81754.
- L-aspartate + ATP + Ammonium -> AMP + L-asparagine + H+ + Diphosphate in the cytoplasm. asparagine synthetase (EC 6.3.1.1), encoded by D271_RS03915. MetaNetX MNXR81756.
- 2-Oxoglutarate + L-aspartate <-> L-glutamate + Oxaloacetate in the cytoplasm. Aspartate Transaminase (EC 2.6.1.1), encoded by D271_RS02075 or D271_RS02125 or D271_RS05970 or D271_RS05815. Rhea 21827; KEGG R00355; MetaNetX MNXR96079.

Genes: D271_RS01335, D271_RS07510, D271_RS04135, D271_RS03915, D271_RS02075, D271_RS02125, D271_RS05970, D271_RS05815, D271_RS03360